Organism: Diceros bicornis minor. Proteins placed by automatic annotation (unreviewed entries).

Sub-pathway: (S)-3-hydroxy-3-methylglutaryl-CoA from 3-isovaleryl-CoA
Step 1 of 3: isovaleryl-CoA dehydrogenase (EC 1.3.8.4); short-chain acyl-CoA dehydrogenase (EC 1.3.8.1). Genes: HPG69_002007 (A0A7J7FC18)
  3-methylbutanoyl-CoA + oxidized [electron-transfer flavoprotein] + H(+) = 3-methylbut-2-enoyl-CoA + reduced [electron-transfer flavoprotein] [RHEA:12276]
  butanoyl-CoA + oxidized [electron-transfer flavoprotein] + H(+) = (2E)-butenoyl-CoA + reduced [electron-transfer flavoprotein] [RHEA:24004]
  pentanoyl-CoA + oxidized [electron-transfer flavoprotein] + H(+) = (2E)-pentenoyl-CoA + reduced [electron-transfer flavoprotein] [RHEA:43456]
  hexanoyl-CoA + oxidized [electron-transfer flavoprotein] + H(+) = (2E)-hexenoyl-CoA + reduced [electron-transfer flavoprotein] [RHEA:43464]
Step 2 of 3: methylcrotonoyl-CoA carboxylase (EC 6.4.1.4). Genes: HPG69_017291 (A0A7J7ECY1)
  3-methylbut-2-enoyl-CoA + hydrogencarbonate + ATP = 3-methyl-(2E)-glutaconyl-CoA + ADP + phosphate + H(+) [RHEA:13589]

Pathway: L-leucine degradation (amino-acid degradation) in Diceros bicornis minor.
